Target: Grk2
Organism: Rattus norvegicus (translated from human by orthology)
Evidence: text mining, prediction, high-throughput screens or automatic expansion of pathway diagrams; not curated as such by hand
Identifier: P26817
Protein name: G protein-coupled receptor kinase 2

Text-mined or predicted regulation:
1. Phosphorylation at Ser670 by Egf [Sparser; PMID 31432234, 33806062]; A6J802 [REACH; PMID 23772028]; Fgfr1 [Sparser; PMID 17437535]; Gsk3b [KEA; PMID 17570479]; A6JJR8 [KEA; PMID 17570479]